Organism: Salvia bowleyana
Source: MapMan bin assignment (PLAZA 5.0)

Outer envelope insertion system (2):
SalBow5G1968 SalBow6G2707

Outer envelope TOC system (12):
SalBow1G0855, SalBow1G1366, SalBow1G3349, SalBow1G8207, SalBow2G1448, SalBow2G3132, SalBow3G2010, SalBow3G3128, SalBow4G1093, SalBow6G3018, SalBow6G5477, SalBow7G4540

Inner envelope TIC system (18):
SalBow1G1633, SalBow6G0785, SalBow1G2382, SalBow1G7919, SalBow2G2169, SalBow1G0891, SalBow1G5893, SalBow2G0704, SalBow5G0072, SalBow1G2507, SalBow7G2087, SalBow4G1746, SalBow1G3207, SalBow7G0706, SalBow2G0061, SalBow4G0560, SalBow1G1531, SalBow1G3253

Inner envelope Sec2 post-import insertion system (3):
SalBow5G2820, SalBow5G3345, SalBow6G0673

Thylakoid membrane Sec1 system (3):
SalBow6G1082, SalBow3G4464, SalBow6G0188

Thylakoid membrane Tat system (4):
SalBow4G0945, SalBow8G4147, SalBow8G4983, SalBow8G5373

Thylakoid membrane SRP insertion system (5):
SalBow1G1642, SalBow2G1385, SalBow3G3017, SalBow5G2510, SalBow5G4035

MapMan bin: Protein translocation > chloroplast
Identifier: 23.1
Parent bin: Protein translocation
Child terms with annotated genes: Protein translocation > chloroplast > outer envelope insertion system (2); Protein translocation > chloroplast > outer envelope TOC translocation system (12); Protein translocation > chloroplast > inner envelope TIC translocation system (18); Protein translocation > chloroplast > inner envelope Sec2 post-import insertion system (3); Protein translocation > chloroplast > thylakoid membrane Sec1 translocation system (3); Protein translocation > chloroplast > thylakoid membrane Tat translocation system (4); Protein translocation > chloroplast > thylakoid membrane SRP insertion system (5)
